Lipoprotein biosynthesis (signal peptide cleavage) in Massilia yuzhufengensis

Class: Protein modification. Proteins placed by automatic annotation (unreviewed entries).

Other members. Genes: lspA (SAMN05216204_1053, A0A1I1HUZ7), lspA (SAMN05216204_1429, A0A1I1VU32)
